RAB5A: predicted functional interactions
Reactome functional interaction network. Organism: Homo sapiens.

- RAB5A has a predicted functional interaction (classifier score) with AP1G1 (0.91), BECN1 (0.92), COG3 (0.89), EEA1 (0.93), PIK3C3 (0.92), PIK3R4 (0.95), RAB10 (0.89), RAB11A (0.95), RAB11B (0.95), RAB1A (0.96), RAB1B (0.94), RAB22A (0.95), RAB25 (0.90), RAB2A (0.94), RAB2B (0.94), RAB31 (0.95), RAB34 (0.89), RAB37 (0.92), RAB41 (0.90), RAB5B (0.96), RAB5C (0.95), RAB6A (0.96), RAB6B (0.96), RAB6C (0.90), RAB7A (0.98), RAB8A (0.89), RAB8B (0.95), RABL3 (0.90), SCYL2 (0.88), SEC24B (0.89), STX5 (0.89), TBC1D17 (0.93), TGFBRAP1 (0.89), VPS11 (0.91), VPS18 (0.92), VPS33A (0.95), VPS8 (0.96).